Glycerophospholipid metabolism in Pseudarthrobacter phenanthrenivorans Sphe3

Class: Membrane lipid metabolism. Proteins placed by automatic annotation (unreviewed entries).

Member: glycerol-3-phosphate dehydrogenase [NAD(P)(+)] (EC 1.1.1.94); glycerol-3-phosphate dehydrogenase (NAD(+)) (EC 1.1.1.8). Genes: gpsA (Asphe3_23790, F0M549)
  sn-glycerol 3-phosphate + NAD(+) = dihydroxyacetone phosphate + NADH + H(+) [RHEA:11092]
  sn-glycerol 3-phosphate + NADP(+) = dihydroxyacetone phosphate + NADPH + H(+) [RHEA:11096]
